Murein Biosynthesis in Lysobacter defluvii IMMIB APB 9 DSM 18482
Subsystem of EMBL GEMs Lysobacter defluvii IMMIB APB 9 DSM 18482, a genome-scale metabolic model of Lysobacter defluvii IMMIB APB 9 DSM 18482. It holds 11 reactions and 7 genes.
The model file names no subsystems; reactions are grouped by the subsystem or pathway that their identifiers have in BiGG, VMH, KEGG or MetaCyc, so a group may be only a fragment of its pathway.

- H2O + Two linked disacharide pentapeptide and tripeptide murein units (uncrosslinked, middle of chain) -> D-Alanine + Two linked disacharide tetrapeptide and tripeptide murein units (uncrosslinked, middle of chain) in the periplasm. Murein D,D-carboxypeptidase (murein5p3p) (periplasm) (EC 3.4.16.4), encoded by WP_027069747.1.
- 2 Undecaprenyl-diphospho-N-acetylmuramoyl-(N-acetylglucosamine)-L-ala-D-glu-meso-2,6-diaminopimeloyl-D-ala-D-ala [cytosol] -> 2 H+ [cytosol] + 2 Undecaprenyl diphosphate [cytosol] + Two linked disacharide pentapeptide murein units (uncrosslinked, middle of chain) [periplasm]. Murein polymerizing transglycosylase, encoded by WP_036136366.1 or WP_052106720.1 or (WP_027069043.1 and WP_036136366.1) or (WP_027069043.1 and WP_052106720.1).
- Two linked disacharide pentapeptide murein units (uncrosslinked, middle of chain) -> D-Alanine + Two disacharide linked murein units, pentapeptide crosslinked tetrapeptide (A2pm->D-ala) (middle of chain) in the periplasm. Murein crosslinking transpeptidase 1A:(A2pm->D-ala) (periplasm), encoded by WP_036136366.1 or WP_052106663.1 or WP_052106720.1 or WP_052347334.1.
- H2O + Two disacharide linked murein units, pentapeptide crosslinked tetrapeptide (A2pm->D-ala) (middle of chain) -> D-Alanine + Two disacharide linked murein units, tetrapeptide corsslinked tetrapeptide (A2pm->D-ala) (middle of chain) in the periplasm. Murein D,D-carboxypeptidase (murein5px4p) (periplasm) (EC 3.4.16.4), encoded by WP_027069747.1.
- Two linked disacharide pentapeptide murein units (uncrosslinked, middle of chain) -> D-Alanyl-D-alanine + Two disacharide linked murein units, pentapeptide corsslinked tripeptide (A2pm->A2pm) (middle of chain) in the periplasm. Murein crosslinking transpeptidase 1B:(A2pm->A2pm) (periplasm), encoded by WP_036136366.1 or WP_052106720.1.
- H2O + Two disacharide linked murein units, pentapeptide corsslinked tripeptide (A2pm->A2pm) (middle of chain) -> D-Alanyl-D-alanine + Two disacharide linked murein units, tripeptide crosslinked tripeptide (A2pm->A2pm) (middle of chain) in the periplasm. Murein L,D-carboxypeptidase (murein5px3p) (periplasm) (EC 3.4.17.13), no gene assigned.
- H2O + Two linked disacharide pentapeptide murein units (uncrosslinked, middle of chain) -> D-Alanine + Two linked disacharide pentapeptide and tetrapeptide murein units (uncrosslinked, middle of chain) in the periplasm. Murein D,D-carboxypeptidase (murein5p5p) (periplasm) (EC 3.4.16.4), encoded by WP_027069747.1.
- H2O + Two linked disacharide pentapeptide and tetrapeptide murein units (uncrosslinked, middle of chain) -> D-Alanine + Two linked disacharide tetrapeptide murein units (uncrosslinked, middle of chain) in the periplasm. Murein D,D-carboxypeptidase (murein5p4p) (periplasm) (EC 3.4.16.4), encoded by WP_027069747.1.
- Undecaprenyl-diphospho-N-acetylmuramoyl-(N-acetylglucosamine)-L-ala-D-glu-meso-2,6-diaminopimeloyl-D-ala-D-ala [cytosol] + Two linked disacharide pentapeptide murein units (uncrosslinked, middle of chain) [periplasm] -> H+ [cytosol] + Undecaprenyl diphosphate [cytosol] + Three linked disacharide pentapeptide murein units (uncrosslinked, middle of chain) [periplasm]. Murein polymerizing transglycosylase 2 (three linked units), encoded by WP_027069305.1 or WP_036136366.1 or WP_052106720.1 or (WP_027069043.1 and WP_036136366.1) or (WP_027069043.1 and WP_052106720.1).
- Three linked disacharide pentapeptide murein units (uncrosslinked, middle of chain) -> 2 D-Alanine + Three disacharide linked murein units (pentapeptide crosslinked tetrapeptide (A2pm->D-ala) tetrapeptide corsslinked tetrapeptide (A2pm->D-ala)) (middle of chain) in the periplasm. Murein crosslinking transpeptidase 1A:(A2pm->D-ala) (periplasm), encoded by WP_036136366.1 or WP_052106663.1 or WP_052106720.1 or WP_052347334.1.
- H2O + Three disacharide linked murein units (pentapeptide crosslinked tetrapeptide (A2pm->D-ala) tetrapeptide corsslinked tetrapeptide (A2pm->D-ala)) (middle of chain) -> D-Alanine + Three disacharide linked murein units (tetrapeptide crosslinked tetrapeptide (A2pm->D-ala) & tetrapeptide corsslinked tetrapeptide (A2pm->D-ala)) (middle of chain) in the periplasm. Murein D,D-carboxypeptidase (murein5px4px4p) (periplasm) (EC 3.4.16.4), encoded by WP_027069747.1.

Genes: WP_036136366.1, WP_052106663.1, WP_052106720.1, WP_052347334.1, WP_027069747.1, WP_027069043.1, WP_027069305.1